O-Antigen nucleotide sugar biosynthesis - Paraburkholderia hospita
KEGG pathway phs00541
Organism: Paraburkholderia hospita (Prokaryotes > Bacteria > Betaproteobacteria > Paraburkholderia)
Derived from the reference map by orthology, which does not show that the pathway is active here.
Class: Metabolism > Glycan biosynthesis and metabolism

## dTDP-L-Rha biosynthesis, Glc-1P => dTDP-L-Rha (module M00793, complete in this genome)
(1) D-Glucose 1-phosphate => dTDP-glucose. dTTP + D-Glucose 1-phosphate <=> Diphosphate + dTDP-glucose (R02328, EC 2.7.7.24). Catalysed by glucose-1-phosphate thymidylyltransferase: rfbA (C2L64_13995).
(2) dTDP-glucose => dTDP-4-oxo-6-deoxy-D-glucose. dTDP-glucose <=> dTDP-4-oxo-6-deoxy-D-glucose + H2O (R06513, EC 4.2.1.46). Catalysed by dTDP-glucose 4,6-dehydratase: rfbB (C2L64_14000).
(3) dTDP-4-oxo-6-deoxy-D-glucose <=> dTDP-4-dehydro-beta-L-rhamnose (R06514, EC 5.1.3.13). Catalysed by dTDP-4-dehydrorhamnose 3,5-epimerase: rfbC (C2L64_13990).
(4) dTDP-4-dehydro-beta-L-rhamnose => dTDP-L-rhamnose. dTDP-L-rhamnose + NADP+ <=> dTDP-4-dehydro-beta-L-rhamnose + NADPH + H+ (R02777, EC 1.1.1.133). Catalysed by dTDP-4-dehydrorhamnose reductase: C2L64_11225, rfbD (C2L64_13985).

## UDP-GalNAcA biosynthesis, UDP-GlcNAc => UDP-GalNAcA (module M01036, complete in this genome)
(1) UDP-N-acetyl-alpha-D-glucosamine => UDP-N-acetyl-2-amino-2-deoxy-D-glucuronate. UDP-N-acetyl-alpha-D-glucosamine + 2 NAD+ + H2O <=> UDP-N-acetyl-2-amino-2-deoxy-D-glucuronate + 2 NADH + 2 H+ (R00421, EC 1.1.1.136). Catalysed by UDP-N-acetyl-D-glucosamine/UDP-N-acetyl-D-galactosamine dehydrogenase: C2L64_46135, C2L64_14710.
(2) UDP-N-acetyl-2-amino-2-deoxy-D-glucuronate <=> UDP-N-acetyl-D-galactosaminuronic acid (R08706, EC 5.1.3.45). Catalysed by UDP-N-acetylglucosamine/UDP-N-acetyl-alpha-D-glucosaminouronate 4-epimerase: C2L64_14705.
(3) From the substrate of step 1: UDP-N-acetyl-alpha-D-glucosamine <=> UDP-N-acetyl-D-galactosamine (R00418, EC 5.1.3.7). Catalysed by UDP-N-acetylglucosamine/UDP-N-acetyl-alpha-D-glucosaminouronate 4-epimerase: C2L64_14705.
(4) UDP-N-acetyl-D-galactosamine => UDP-N-acetyl-D-galactosaminuronic acid. UDP-N-acetyl-D-galactosamine + 2 NAD+ + H2O <=> UDP-N-acetyl-D-galactosaminuronic acid + 2 NADH + 2 H+ (R06894, EC 1.1.1.-). Catalysed by UDP-N-acetyl-D-glucosamine/UDP-N-acetyl-D-galactosamine dehydrogenase: C2L64_46135, C2L64_14710.

## GDP-6-deoxy-Tal biosynthesis, GDP-Man => GDP-6-deoxy-Tal (module M01019, complete in this genome)
(1) GDP-mannose => GDP-4-dehydro-6-deoxy-D-mannose. GDP-mannose <=> GDP-4-dehydro-6-deoxy-D-mannose + H2O (R00888, EC 4.2.1.47). Catalysed by GDPmannose 4,6-dehydratase: gmd (C2L64_14855), gmd (C2L64_08485).
(2) GDP-4-dehydro-6-deoxy-D-mannose => GDP-6-deoxy-D-talose. GDP-6-deoxy-D-talose + NAD+ <=> GDP-4-dehydro-6-deoxy-D-mannose + NADH + H+ (R03396, EC 1.1.1.135). Catalysed by GDP-6-deoxy-D-talose 4-dehydrogenase: C2L64_14005. Alternatively: GDP-6-deoxy-D-talose + NADP+ <=> GDP-4-dehydro-6-deoxy-D-mannose + NADPH + H+ (R03398, EC 1.1.1.135). Catalysed by GDP-6-deoxy-D-talose 4-dehydrogenase: C2L64_14005.

## CDP-Tyv biosynthesis, Glc-1P => CDP-Par => CDP-Tyv (module M01029, partly present)
(1) D-Glucose 1-phosphate <=> CDP-glucose. CTP + D-Glucose 1-phosphate <=> Diphosphate + CDP-glucose (R00956, EC 2.7.7.33). Catalysed by glucose-1-phosphate cytidylyltransferase: rfbF (C2L64_13940).
(2) CDP-glucose => CDP-4-dehydro-6-deoxy-D-glucose. CDP-glucose <=> CDP-4-dehydro-6-deoxy-D-glucose + H2O (R02426, EC 4.2.1.45). Catalysed by CDP-glucose 4,6-dehydratase: rfbG (C2L64_13935).
(3) CDP-4-dehydro-6-deoxy-D-glucose => CDP-4-dehydro-3,6-dideoxy-D-glucose. CDP-4-dehydro-3,6-dideoxy-D-glucose + NAD+ + H2O <=> CDP-4-dehydro-6-deoxy-D-glucose + NADH + H+ (R03391, EC 1.17.1.1). Catalysed by CDP-4-dehydro-6-deoxyglucose reductase, E3: C2L64_03285, C2L64_23530, C2L64_23735; CDP-4-dehydro-6-deoxyglucose reductase, E1: C2L64_13930. Alternatively: CDP-4-dehydro-3,6-dideoxy-D-glucose + NADP+ + H2O <=> CDP-4-dehydro-6-deoxy-D-glucose + NADPH + H+ (R03392, EC 1.17.1.1). Catalysed by CDP-4-dehydro-6-deoxyglucose reductase, E3: C2L64_03285, C2L64_23530, C2L64_23735; CDP-4-dehydro-6-deoxyglucose reductase, E1: C2L64_13930.
(4) CDP-4-dehydro-3,6-dideoxy-D-glucose => CDP-3,6-dideoxy-D-glucose. Reaction R04265. No gene is listed for this step.
(5) CDP-3,6-dideoxy-D-glucose <=> CDP-3,6-dideoxy-D-mannose. Reaction R04266. No gene is listed for this step.

## Further reactions
* UDP-N-acetyl-alpha-D-glucosamine => UDP-2-acetamido-2,6-dideoxy-beta-L-arabino-hexos-4-ulose. UDP-N-acetyl-alpha-D-glucosamine <=> UDP-2-acetamido-2,6-dideoxy-beta-L-arabino-hexos-4-ulose + H2O (R09697, EC 4.2.1.115). Catalysed by UDP-N-acetylglucosamine 4,6-dehydratase: pseB (C2L64_17835).
* UDP-glucose => UDP-glucuronate. UDP-glucose + H2O + 2 NAD+ <=> UDP-glucuronate + 2 NADH + 2 H+ (R00286, EC 1.1.1.22). Catalysed by UDPglucose 6-dehydrogenase: C2L64_26800, C2L64_04165, C2L64_08540.
* Pseudaminic acid => CMP-pseudaminic acid. Pseudaminic acid + CTP <=> CMP-pseudaminic acid + Diphosphate (R09843, EC 2.7.7.81). Catalysed by pseudaminic acid cytidylyltransferase: pseF (C2L64_17825).
* GDP-4-dehydro-6-deoxy-D-mannose => GDP-L-fucose. GDP-L-fucose + NADP+ <=> GDP-4-dehydro-6-deoxy-D-mannose + NADPH + H+ (R05692, EC 1.1.1.271). Catalysed by GDP-L-fucose synthase: C2L64_14850.
* D-Mannose 1-phosphate <=> GDP-mannose. GTP + D-Mannose 1-phosphate <=> Diphosphate + GDP-mannose (R00885, EC 2.7.7.13). Catalysed by mannose-1-phosphate guanylyltransferase / mannose-6-phosphate isomerase: C2L64_14875, C2L64_08550.
* D-Glucose 1-phosphate <=> UDP-glucose. UTP + D-Glucose 1-phosphate <=> Diphosphate + UDP-glucose (R00289, EC 2.7.7.9). Catalysed by UTP--glucose-1-phosphate uridylyltransferase: galU (C2L64_05155), galU (C2L64_08450), galU (C2L64_14895).
* N-Acetyl-alpha-D-glucosamine 1-phosphate => UDP-N-acetyl-alpha-D-glucosamine. UTP + N-Acetyl-alpha-D-glucosamine 1-phosphate <=> Diphosphate + UDP-N-acetyl-alpha-D-glucosamine (R00416, EC 2.7.7.23). Catalysed by bifunctional UDP-N-acetylglucosamine pyrophosphorylase / glucosamine-1-phosphate N-acetyltransferase: glmU (C2L64_17190).

## Other genes on the map
* galE (C2L64_13590): UDP-glucose 4-epimerase GalE [K01784; EC 5.1.3.2]
* C2L64_33500: NAD(P)-dependent oxidoreductase [K01784; EC 5.1.3.2]

## Modules complete in this genome
* CMP-KDO biosynthesis, ribulose-5P => CMP-KDO (M00063)
* ADP-LDmanHep biosynthesis, sedoheptulose-7P => ADP-LDmanHep (M00064)
* dTDP-L-Rha biosynthesis, Glc-1P => dTDP-L-Rha (M00793)
* GDP-L-Fuc biosynthesis, GDP-Man => GDP-L-Fuc (M01016)
* GDP-DDmanHep biosynthesis, sedoheptulose-7P => GDP-DDmanHep (M01028)
* UDP-GalNAcA biosynthesis, UDP-GlcNAc => UDP-GalNAcA (M01036)
* GDP-6-deoxy-Tal biosynthesis, GDP-Man => GDP-6-deoxy-Tal (M01019)
